L-methionine biosynthesis via de novo pathway in Nocardioides luti

Class: Amino-acid biosynthesis. Proteins placed by automatic annotation (unreviewed entries).

Sub-pathway: L-homoserine from L-aspartate
Step 1 of 3: aspartate kinase (EC 2.7.2.4). Genes: H5V45_10070 (A0A7X0RG42)
  L-aspartate + ATP = 4-phospho-L-aspartate + ADP [RHEA:23776]
Step 2 of 3: aspartate-semialdehyde dehydrogenase (EC 1.2.1.11). Genes: asd (H5V45_10065, A0A7X0RG47)
  L-aspartate 4-semialdehyde + phosphate + NADP(+) = 4-phospho-L-aspartate + NADPH + H(+) [RHEA:24284]
Step 3 of 3: homoserine dehydrogenase (EC 1.1.1.3). Genes: H5V45_17830 (A0A7X0RIY3)
  L-homoserine + NAD(+) = L-aspartate 4-semialdehyde + NADH + H(+) [RHEA:15757]
  L-homoserine + NADP(+) = L-aspartate 4-semialdehyde + NADPH + H(+) [RHEA:15761]

Sub-pathway: L-methionine from L-homocysteine (MetH route)
Step 1 of 1: methionine synthase (EC 2.1.1.13). Genes: metH (H5V45_00825, A0A7X0RCP3)
  (6S)-5-methyl-5,6,7,8-tetrahydrofolate + L-homocysteine = (6S)-5,6,7,8-tetrahydrofolate + L-methionine [RHEA:11172]
